# beta-Lactam resistance - Gardnerella piotii
KEGG pathway gpt01501
Organism: Gardnerella piotii (Prokaryotes > Bacteria > Actinomycetota > Gardnerella)
Projected from a reference pathway through KEGG orthologs, so not all of it need apply to this organism.
Only part of this genome's gene assignments is listed here.
Class: Human Diseases > Drug resistance: antimicrobial

Interactions and regulation (reference wiring, genes placed by orthology)
* beta-Lactam antibiotics inhibits K9E43_01905 [ftsI].
* beta-Lactam antibiotics indirectly activates K9E43_05145 [oppA].

Genes
* K9E43_01905: penicillin-binding protein 2 [K03587; EC 3.4.16.4]
* K9E43_05145: ABC transporter substrate-binding protein [K15580]
